Organism: Aegilops tauschii
Source: MapMan bin assignment (PLAZA 5.0)

Genes assigned to this bin (4):
AET1Gv20372500, AET1Gv20957300, AET4Gv20737600, AET5Gv20831000

MapMan bin: Protein biosynthesis > aminoacyl-tRNA synthetase activities > cysteine-tRNA ligase
Identifier: 17.2.5
Parent bin: Protein biosynthesis > aminoacyl-tRNA synthetase activities
